IMP biosynthesis via de novo pathway in Arthrobacter cheniae

Class: Purine metabolism. Proteins placed by automatic annotation (unreviewed entries).

Sub-pathway: IMP from 5-formamido-1-(5-phospho-D-ribosyl)imidazole-4-carboxamide
Step 1 of 1: IMP cyclohydrolase (EC 3.5.4.10); phosphoribosylaminoimidazolecarboxamide formyltransferase (EC 2.1.2.3). Genes: purH (D6T63_07480, A0A3A5MD85)
  IMP + H2O = 5-formamido-1-(5-phospho-D-ribosyl)imidazole-4-carboxamide [RHEA:18445]
  (6R)-10-formyltetrahydrofolate + 5-amino-1-(5-phospho-beta-D-ribosyl)imidazole-4-carboxamide = 5-formamido-1-(5-phospho-D-ribosyl)imidazole-4-carboxamide + (6S)-5,6,7,8-tetrahydrofolate [RHEA:22192]

Sub-pathway: N(1)-(5-phospho-D-ribosyl)glycinamide from 5-phospho-alpha-D-ribose 1-diphosphate
Step 1 of 2: amidophosphoribosyltransferase (EC 2.4.2.14). Genes: purF (D6T63_01985, A0A3A5MAH4)
  5-phospho-beta-D-ribosylamine + L-glutamate + diphosphate = 5-phospho-alpha-D-ribose 1-diphosphate + L-glutamine + H2O [RHEA:14905]
Step 2 of 2: phosphoribosylamine--glycine ligase (EC 6.3.4.13). Genes: purD (D6T63_01955, A0A3A5MI04)
  5-phospho-beta-D-ribosylamine + glycine + ATP = N(1)-(5-phospho-beta-D-ribosyl)glycinamide + ADP + phosphate + H(+) [RHEA:17453]

Sub-pathway: N(2)-formyl-N(1)-(5-phospho-D-ribosyl)glycinamide from N(1)-(5-phospho-D-ribosyl)glycinamide (10-formyl THF route)
Step 1 of 1: phosphoribosylglycinamide formyltransferase 1 (EC 2.1.2.2). Genes: purN (D6T63_07500, A0A3A5M3J0)
  N(1)-(5-phospho-beta-D-ribosyl)glycinamide + (6R)-10-formyltetrahydrofolate = N(2)-formyl-N(1)-(5-phospho-beta-D-ribosyl)glycinamide + (6S)-5,6,7,8-tetrahydrofolate + H(+) [RHEA:15053]

Sub-pathway: 5-amino-1-(5-phospho-D-ribosyl)imidazole from N(2)-formyl-N(1)-(5-phospho-D-ribosyl)glycinamide
Step 1 of 2: phosphoribosylformylglycinamidine synthase (EC 6.3.5.3). Genes: purL (D6T63_08465, A0A3A5M3V7), purS (D6T63_08455, A0A3A5ME07)
  N(2)-formyl-N(1)-(5-phospho-beta-D-ribosyl)glycinamide + L-glutamine + ATP + H2O = 2-formamido-N(1)-(5-O-phospho-beta-D-ribosyl)acetamidine + L-glutamate + ADP + phosphate + H(+) [RHEA:17129]
Step 1 of 2: phosphoribosylformylglycinamidine synthase (EC 6.3.5.3); glutaminase (EC 3.5.1.2). Genes: purQ (D6T63_08460, A0A3A5M8D2)
  N(2)-formyl-N(1)-(5-phospho-beta-D-ribosyl)glycinamide + L-glutamine + ATP + H2O = 2-formamido-N(1)-(5-O-phospho-beta-D-ribosyl)acetamidine + L-glutamate + ADP + phosphate + H(+) [RHEA:17129]
  L-glutamine + H2O = L-glutamate + NH4(+) [RHEA:15889]
Step 2 of 2: phosphoribosylformylglycinamidine cyclo-ligase (EC 6.3.3.1). Genes: purM (D6T63_01990, A0A3A5M7X5)
  2-formamido-N(1)-(5-O-phospho-beta-D-ribosyl)acetamidine + ATP = 5-amino-1-(5-phospho-beta-D-ribosyl)imidazole + ADP + phosphate + H(+) [RHEA:23032]

Sub-pathway: 5-amino-1-(5-phospho-D-ribosyl)imidazole-4-carboxylate from 5-amino-1-(5-phospho-D-ribosyl)imidazole (N5-CAIR route)
Step 1 of 2: 5-(carboxyamino)imidazole ribonucleotide synthase (EC 6.3.4.18). Genes: purK (D6T63_07075, A0A3A5M3C4)
  5-amino-1-(5-phospho-beta-D-ribosyl)imidazole + hydrogencarbonate + ATP = 5-carboxyamino-1-(5-phospho-D-ribosyl)imidazole + ADP + phosphate + 2 H(+) [RHEA:19317]
Step 2 of 2: 5-(carboxyamino)imidazole ribonucleotide mutase (EC 5.4.99.18). Genes: purE (D6T63_07080, A0A3A5MCR1)
  5-carboxyamino-1-(5-phospho-D-ribosyl)imidazole + H(+) = 5-amino-1-(5-phospho-D-ribosyl)imidazole-4-carboxylate [RHEA:13193]

Sub-pathway: 5-amino-1-(5-phospho-D-ribosyl)imidazole-4-carboxamide from 5-amino-1-(5-phospho-D-ribosyl)imidazole-4-carboxylate
Step 1 of 2: phosphoribosylaminoimidazolesuccinocarboxamide synthase (EC 6.3.2.6). Genes: purC (D6T63_01950, A0A3A5M8Y0)
  5-amino-1-(5-phospho-D-ribosyl)imidazole-4-carboxylate + L-aspartate + ATP = (2S)-2-[5-amino-1-(5-phospho-beta-D-ribosyl)imidazole-4-carboxamido]succinate + ADP + phosphate + 2 H(+) [RHEA:22628]
Step 2 of 2: adenylosuccinate lyase (EC 4.3.2.2). Genes: D6T63_14420 (A0A3A5MB04)
  (2S)-2-[5-amino-1-(5-phospho-beta-D-ribosyl)imidazole-4-carboxamido]succinate = 5-amino-1-(5-phospho-beta-D-ribosyl)imidazole-4-carboxamide + fumarate [RHEA:23920]
  N(6)-(1,2-dicarboxyethyl)-AMP = fumarate + AMP [RHEA:16853]

Sub-pathway: formate from 10-formyl-5,6,7,8-tetrahydrofolate
Step 1 of 1: formyltetrahydrofolate deformylase (EC 3.5.1.10). Genes: purU (D6T63_02170, A0A3A5MFZ5), purU (D6T63_07420, A0A3A5MG93)
  (6R)-10-formyltetrahydrofolate + H2O = (6S)-5,6,7,8-tetrahydrofolate + formate + H(+) [RHEA:19833]
